Organism: Ophiocordyceps australis. Proteins placed by automatic annotation (unreviewed entries).

Sub-pathway: 2-oxobutanoate from L-threonine
Step 1 of 1: threonine ammonia-lyase (EC 4.3.1.19). Genes: CDD81_7872 (A0A2C5XBL8), CDD82_1458 (A0A2C5YS13)
  L-threonine = 2-oxobutanoate + NH4(+) [RHEA:22108]

Sub-pathway: L-isoleucine from 2-oxobutanoate
Step 1 of 4: acetolactate synthase (EC 2.2.1.6). Genes: CDD82_1805 (A0A2C5XIQ4), CDD81_3422 (A0A2C5YDH4)
  2 pyruvate + H(+) = (2S)-2-acetolactate + CO2 [RHEA:25249]
Step 2 of 4: ketol-acid reductoisomerase (NADP(+)) (EC 1.1.1.86); ketol-acid reductoisomerase [NAD(P)(+)] (EC 1.1.1.383). Genes: CDD81_5321 (A0A2C5XC77), CDD82_360 (A0A2C5ZP58)
  (2R)-2,3-dihydroxy-3-methylbutanoate + NADP(+) = (2S)-2-acetolactate + NADPH + H(+) [RHEA:22068]
  (2R,3R)-2,3-dihydroxy-3-methylpentanoate + NADP(+) = (S)-2-ethyl-2-hydroxy-3-oxobutanoate + NADPH + H(+) [RHEA:13493]
Step 3 of 4: dihydroxy-acid dehydratase (EC 4.2.1.9). Genes: CDD82_902 (A0A2C5YKJ4)
  (2R)-2,3-dihydroxy-3-methylbutanoate = 3-methyl-2-oxobutanoate + H2O [RHEA:24809]
  (2R,3R)-2,3-dihydroxy-3-methylpentanoate = (S)-3-methyl-2-oxopentanoate + H2O [RHEA:27694]
Step 3 of 4: dihydroxy-acid dehydratase (EC 4.2.1.9). Genes: CDD81_8133 (A0A2C5XGC6), CDD81_6231 (A0A2C5Y6W8), CDD82_5843 (A0A2C5YT38)
  (2R,3R)-2,3-dihydroxy-3-methylpentanoate = (S)-3-methyl-2-oxopentanoate + H2O [RHEA:27694]
  (2R)-2,3-dihydroxy-3-methylbutanoate = 3-methyl-2-oxobutanoate + H2O [RHEA:24809]

Not placed at a step:
Other members. Genes: CDD82_401 (A0A2C5XDP0), CDD81_6522 (A0A2C5YB02)

Pathway: L-isoleucine biosynthesis (amino-acid biosynthesis) in Ophiocordyceps australis.
